One subsystem of EMBL GEMs Shewanella japonica KCTC 22435, a genome-scale metabolic model of Shewanella japonica KCTC 22435: 3 reactions and 3 genes.
The model file names no subsystems; reactions are grouped by the subsystem or pathway that their identifiers have in BiGG, VMH, KEGG or MetaCyc, so a group may be only a fragment of its pathway.

1. L-alanine dehydrogenase, EC 1.4.1.1
   L-Alanine + H2O + Nicotinamide adenine dinucleotide -> H+ + Nicotinamide adenine dinucleotide - reduced + Ammonium + Pyruvate  (cytosol)
   Genes: WP_055026024.1

2. Ornithine transacetylase, EC 2.3.1.35
   N2-Acetyl-L-ornithine + L-Glutamate <-> N-Acetyl-L-glutamate + Ornithine  (cytosol)
   Genes: WP_080914625.1

3. Phosphoserine:homoserine phosphotransferase
   L-Homoserine + O-Phospho-L-serine -> O-Phospho-L-homoserine + L-Serine  (cytosol)
   Genes: WP_080917173.1

Genes: WP_055026024.1, WP_080914625.1, WP_080917173.1

Subsystem: Amino Acid Metabolism